A KEGG organism pathway
Organism: Pigmentibacter ruber GTC16762
Genes are placed on KEGG's reference pathway by orthology. The organism may not use every step.
Only part of this genome's gene assignments is listed here.

[Reactions]
* Enzyme N6-(dihydrolipoyl)lysine <=> Enzyme N6-(lipoyl)lysine. Enzyme N6-(dihydrolipoyl)lysine + NAD+ <=> Enzyme N6-(lipoyl)lysine + NADH + H+ (R07618, EC 1.8.1.4). Catalysed by dihydrolipoyl dehydrogenase: lpdA (GTC16762_20930).
* Acetate => Acetyl-CoA. ATP + Acetate + CoA <=> AMP + Diphosphate + Acetyl-CoA (R00235, EC 6.2.1.1). Catalysed by acetyl-CoA synthetase: acs (GTC16762_28590).

This pathway is Glycolysis / Gluconeogenesis - Pigmentibacter ruber GTC16762.
KEGG pathway prur00010
Class: Metabolism > Carbohydrate metabolism
